A KEGG organism pathway
Organism: Aeromonas allosaccharophila (Prokaryotes > Bacteria > other Gammaproteobacteria > Aeromonas)
Derived from the reference map by orthology, which does not show that the pathway is active here.

Reactions:
* L-Glutamate => L-Glutamyl 5-phosphate. ATP + L-Glutamate <=> ADP + L-Glutamyl 5-phosphate (R00239, EC 2.7.2.11). Catalysed by glutamate 5-kinase: proB (I6G90_19820).
* L-Glutamyl 5-phosphate => L-Glutamate 5-semialdehyde. L-Glutamate 5-semialdehyde + Orthophosphate + NADP+ <=> L-Glutamyl 5-phosphate + NADPH + H+ (R03313, EC 1.2.1.41). Catalysed by glutamate-5-semialdehyde dehydrogenase: I6G90_19825.

Name of this pathway: Carbapenem biosynthesis - Aeromonas allosaccharophila
KEGG pathway aall00332
Class: Metabolism > Biosynthesis of other secondary metabolites
